EMBL GEMs Wohlfahrtiimonas larvae kbl006: Glycine, serine, alanine, and threonine metabolism
Organism: Wohlfahrtiimonas larvae kbl006
3 reactions and 1 gene.
The model file names no subsystems; reactions are grouped by the subsystem or pathway that their identifiers have in BiGG, VMH, KEGG or MetaCyc, so a group may be only a fragment of its pathway.

- L-Homoserine + NAD+ ⇌ L-Aspartate 4-semialdehyde + H+ + NADH in the cytosol. HSDx (EC 1.1.1.3), no gene assigned.
- L-Allo-threonine → Acetaldehyde + Glycine in the cytosol. L-allo-Threonine Aldolase (EC 4.1.2.5), encoded by WP_077926408.1.
- L-Threonine → Acetaldehyde + Glycine in the cytosol. Threonine aldolase (EC 4.1.2.5), encoded by WP_077926408.1.